A KEGG organism pathway
Organism: Pseudomonas orientalis (Prokaryotes > Bacteria > other Gammaproteobacteria > Pseudomonas)
The steps and any description are KEGG's general ones. This genome's genes are matched to them by orthology.
Only part of this genome's gene assignments is listed here.

## Reaction sequence 1 (genes listed for only part of it)
1. L-Glutamate => 4-Aminobutanoate. Reaction R00261.
2. 4-Aminobutanoate <=> Succinate semialdehyde. 4-Aminobutanoate + 2-Oxoglutarate <=> Succinate semialdehyde + L-Glutamate (R01648, EC 2.6.1.19). Catalysed by 4-aminobutyrate aminotransferase / (S)-3-amino-2-methylpropionate transaminase / 5-aminovalerate transaminase: BOP93_05415.
3. Succinate semialdehyde => Succinate. Succinate semialdehyde + NAD+ + H2O <=> Succinate + NADH + H+ (R00713, EC 1.2.1.16, 1.2.1.24). Catalysed by succinate-semialdehyde dehydrogenase / glutarate-semialdehyde dehydrogenase: BOP93_00900; succinate-semialdehyde dehydrogenase: BOP93_17070. Alternatively: Succinate semialdehyde + NADP+ + H2O <=> Succinate + NADPH + H+ (R00714, EC 1.2.1.16, 1.2.1.79). Catalysed by succinate-semialdehyde dehydrogenase / glutarate-semialdehyde dehydrogenase: BOP93_00900; succinate-semialdehyde dehydrogenase: BOP93_17070.

## Further reactions
* L-Glutamate <=> Ammonia + 2-Oxoglutarate. L-Glutamate + NAD+ + H2O <=> 2-Oxoglutarate + Ammonia + NADH + H+ (R00243, EC 1.4.1.2). Catalysed by glutamate dehydrogenase: BOP93_14510.
* L-Glutamate <=> Ammonia + 2-Oxoglutarate. L-Glutamate + NADP+ + H2O <=> 2-Oxoglutarate + Ammonia + NADPH + H+ (R00248, EC 1.4.1.13, 1.4.1.4). Catalysed by glutamate dehydrogenase (NADP+): BOP93_22390; glutamate synthase (NADPH) large chain: BOP93_01915.
* L-Glutamine + 2-Oxoglutarate => L-Glutamate. 2 L-Glutamate + NADP+ <=> L-Glutamine + 2-Oxoglutarate + NADPH + H+ (R00114, EC 1.4.1.13). Catalysed by glutamate synthase (NADPH) large chain: BOP93_01915.
* L-Glutamate => L-Glutamine. ATP + L-Glutamate + Ammonia <=> ADP + Orthophosphate + L-Glutamine (R00253, EC 6.3.1.2). Catalysed by glutamine synthetase: BOP93_01600, BOP93_09480, BOP93_24935, BOP93_24940.
* L-Glutamine => Ammonia + L-Glutamate. L-Glutamine + H2O <=> L-Glutamate + Ammonia (R00256, EC 3.5.1.2, 3.5.1.38, 6.3.5.5). Catalysed by glutaminase: BOP93_14555; carbamoyl-phosphate synthase large subunit: BOP93_22235; carbamoyl-phosphate synthase small subunit: BOP93_22240; glutamin-(asparagin-)ase: BOP93_16805.
* L-Glutamine => Carbamoyl phosphate. 2 ATP + L-Glutamine + HCO3- + H2O <=> 2 ADP + Orthophosphate + L-Glutamate + Carbamoyl phosphate (R00575, EC 6.3.5.5). Catalysed by carbamoyl-phosphate synthase large subunit: BOP93_22235; carbamoyl-phosphate synthase small subunit: BOP93_22240.
* L-Glutamine => D-Glucosamine 6-phosphate. L-Glutamine + D-Fructose 6-phosphate <=> L-Glutamate + D-Glucosamine 6-phosphate (R00768, EC 2.6.1.16). Catalysed by glutamine---fructose-6-phosphate transaminase (isomerizing): BOP93_21125, BOP93_26250.
* L-Glutamine => 5-Phosphoribosylamine. 5-Phosphoribosylamine + Diphosphate + L-Glutamate <=> L-Glutamine + 5-Phospho-alpha-D-ribose 1-diphosphate + H2O (R01072, EC 2.4.2.14). Catalysed by amidophosphoribosyltransferase: BOP93_16915.
* (S)-1-Pyrroline-5-carboxylate <=> L-Glutamate. (S)-1-Pyrroline-5-carboxylate + NAD+ + 2 H2O <=> L-Glutamate + NADH + H+ (R00707, EC 1.2.1.88). Catalysed by RHH-type transcriptional regulator, proline utilization regulon repressor / proline dehydrogenase / delta 1-pyrroline-5-carboxylate dehydrogenase: putA (BOP93_02105).
* (S)-1-Pyrroline-5-carboxylate <=> L-Glutamate. (S)-1-Pyrroline-5-carboxylate + NADP+ + 2 H2O <=> L-Glutamate + NADPH + H+ (R00708, EC 1.2.1.88). Catalysed by RHH-type transcriptional regulator, proline utilization regulon repressor / proline dehydrogenase / delta 1-pyrroline-5-carboxylate dehydrogenase: putA.
* L-Alanine <=> Pyruvate. L-Alanine + 2-Oxoglutarate <=> Pyruvate + L-Glutamate (R00258, EC 2.6.1.2). Catalysed by alanine-synthesizing transaminase: BOP93_08210.
* L-Aspartate <=> Oxaloacetate. L-Aspartate + 2-Oxoglutarate <=> Oxaloacetate + L-Glutamate (R00355, EC 2.6.1.1). Catalysed by aspartate aminotransferase: BOP93_18355.
* L-Asparagine => L-Aspartate. L-Asparagine + H2O <=> L-Aspartate + Ammonia (R00485, EC 3.5.1.1, 3.5.1.38). Catalysed by L-asparaginase: BOP93_25960; glutamin-(asparagin-)ase: BOP93_16805.
* L-Aspartate <=> L-Asparagine. ATP + L-Aspartate + L-Glutamine + H2O <=> AMP + Diphosphate + L-Asparagine + L-Glutamate (R00578, EC 6.3.5.4). Catalysed by asparagine synthase (glutamine-hydrolysing): BOP93_17735.
* L-Aspartate => N-(L-Arginino)succinate. ATP + L-Citrulline + L-Aspartate <=> AMP + Diphosphate + N-(L-Arginino)succinate (R01954, EC 6.3.4.5). Catalysed by argininosuccinate synthase: BOP93_05565.
* N-(L-Arginino)succinate => Fumarate. N-(L-Arginino)succinate <=> Fumarate + L-Arginine (R01086, EC 4.3.2.1). Catalysed by argininosuccinate lyase: BOP93_19915, BOP93_25330.

The pathway described above: Alanine, aspartate and glutamate metabolism - Pseudomonas orientalis
KEGG pathway poi00250
Class: Metabolism > Amino acid metabolism
